One subsystem of AGORA2 Methylobacterium radiotolerans JCM 2831, a genome-scale metabolic model of Methylobacterium radiotolerans JCM 2831, version 2.01: 5 reactions and 2 genes.
Reactions are grouped by the subsystem they have in other AGORA2 strains.

1. Cytochrome Cbb3 oxidase (Ubiquinol), periplasmatic
   4 H+ [cytoplasm] + 0.5 O2 [cytoplasm] + Ubiquinol-8 [cytoplasm] → H2O [cytoplasm] + 4 H+ [periplasm] + Ubiquinone-8 [cytoplasm]

2. Cytidine Deaminase (Gemcitabine)
   Gemcitabine + H2O + H+ → 2,2-Difluorodeoxyuridine + Ammonium  (cytoplasm)
   Genes: 426355.14.4019.peg

3. Cytosine Deaminase (5-Fluorocytosine)
   5-Fluorocytosine + H2O + H+ → 5-Fluorouracil + Ammonium  (cytoplasm)
   Genes: 426355.14.4892.peg

4. H+/K+ Gastric/Non-Gastric P-ATPase And ABC ATPase, periplasmatic, EC 3.6.3.10, 3.6.3.12
   ATP [cytoplasm] + H2O [cytoplasm] + potassium [periplasm] → ADP [cytoplasm] + H+ [periplasm] + potassium [cytoplasm] + phosphate [cytoplasm]

5. NAD(P) transhydrogenase, periplasmatic, EC 1.6.1.1
   2 H+ [periplasm] + NADH [cytoplasm] + NADP+ [cytoplasm] → 2 H+ [cytoplasm] + NAD+ [cytoplasm] + NADPH [cytoplasm]

Subsystem: Drug metabolism